Clusters of the STRING functional association network
Organism: Phoenix dactylifera

Mixed, incl. Cellulose synthase, and DNA-binding domain in plant proteins such as APETALA2 and EREBPs: LOC103702549, LOC103712373, LOC103721201, LOC103718461, LOC103716292, LOC103708152
Mixed, incl. Nuclear inner membrane, and Nuclear membrane: LOC103696070, LOC103696549, LOC103697398, LOC103702130, LOC103702023, LOC103704916, LOC103704994, LOC103712742, LOC103714904, LOC103714885, LOC103715335, LOC103718034, LOC103718692, LOC103719497, LOC103720402, LOC103721530, LOC103722935, LOC103703768, LOC103713858, LOC103718099, LOC103719499, LOC103720561, LOC103707127, LOC103712012, LOC103716291, LOC103720048
Nuclear membrane, and Eukaryotic membrane protein family: LOC103696070, LOC103697398, LOC103702130, LOC103702023, LOC103704916, LOC103712742, LOC103715335, LOC103718034, LOC103718692, LOC103720402, LOC103721530, LOC103722935, LOC103719499, LOC103720561, LOC103707127, LOC103712012, LOC103716291, LOC103720048
Nuclear membrane, and Eukaryotic membrane protein family: LOC103696070, LOC103697398, LOC103702023, LOC103704916, LOC103712742, LOC103718034, LOC103718692, LOC103721530, LOC103722935, LOC103719499, LOC103720561, LOC103712012, LOC103716291
SMN complex, and The DIL domain has no known function.: LOC103697398, LOC103702023, LOC103704916, LOC103712742, LOC103720561, LOC103716291
Eukaryotic membrane protein family, and Sad1 / UNC-like C-terminal: LOC103696070, LOC103718692, LOC103722935, LOC103719499, LOC103712012
Nuclear inner membrane, and Plasma-membrane choline transporter: LOC103702130, LOC103715335, LOC103720402, LOC103707127, LOC103720048
Integral component of nuclear inner membrane, and KR domain: LOC103704994, LOC103714904, LOC103714885, LOC103719497, LOC103713858, LOC103718099
Mostly uncharacterized, incl. TRAMP complex, and WSTF, HB1, Itc1p, MBD9 motif 1: LOC103696516, LOC103696693, LOC103697050, LOC103697202, LOC103700793, LOC103700826, LOC103702321, LOC103702606, LOC103703152, LOC103703643, LOC103704656, LOC103705055, LOC103707292, LOC103709835, LOC103709724, LOC103710172, LOC103710506, LOC103712413, LOC103713204, LOC103714296, LOC103714818, LOC103714787, LOC103716047, LOC103718296, LOC103718710, LOC103719046, LOC103722361, LOC103722930, LOC103723544, LOC103723687, LOC103723749, LOC103723915, LOC103696526, LOC103701813, LOC103704651, LOC103713736, LOC103721479, LOC103722438, LOC103723484, LOC103699157, LOC103710741, LOC103712263, LOC103718562, LOC103719059
Mixed, incl. TRAMP complex, and WSTF, HB1, Itc1p, MBD9 motif 1: LOC103696693, LOC103697050, LOC103700793, LOC103702321, LOC103702606, LOC103707292, LOC103709835, LOC103709724, LOC103710172, LOC103713204, LOC103714818, LOC103716047, LOC103718296, LOC103718710, LOC103719046, LOC103722930, LOC103723687, LOC103723749, LOC103696526, LOC103701813, LOC103704651, LOC103713736, LOC103721479, LOC103699157, LOC103710741, LOC103712263, LOC103719059
Mixed, incl. WSTF, HB1, Itc1p, MBD9 motif 1, and rDNA protrusion: LOC103696693, LOC103700793, LOC103702321, LOC103702606, LOC103707292, LOC103709835, LOC103709724, LOC103713204, LOC103716047, LOC103718296, LOC103718710, LOC103719046, LOC103722930, LOC103723687, LOC103723749, LOC103696526, LOC103701813, LOC103713736, LOC103721479, LOC103699157, LOC103710741, LOC103712263
Mixed, incl. WSTF, HB1, Itc1p, MBD9 motif 1, and Enhancer of polycomb-like: LOC103700793, LOC103702606, LOC103707292, LOC103709835, LOC103709724, LOC103713204, LOC103718296, LOC103719046, LOC103722930, LOC103723749, LOC103699157
Williams-Beuren syndrome DDT (WSD), D-TOX E motif, and Enhancer of polycomb-like: LOC103707292, LOC103709724, LOC103718296, LOC103722930, LOC103699157
Mixed, incl. rDNA protrusion, and Histone reader activity: LOC103696693, LOC103702321, LOC103716047, LOC103718710, LOC103723687, LOC103701813, LOC103710741
TRAMP complex, and Histone reader activity: LOC103697050, LOC103710172, LOC103714818, LOC103704651, LOC103719059
Mixed, incl. PXA domain, and Preprophase band: LOC103696516, LOC103697202, LOC103700826, LOC103703152, LOC103703643, LOC103704656, LOC103705055, LOC103710506, LOC103712413, LOC103714296, LOC103714787, LOC103722361, LOC103723544, LOC103723915, LOC103722438, LOC103723484, LOC103718562
Mixed, incl. PXA domain, and Preprophase band: LOC103696516, LOC103697202, LOC103700826, LOC103703152, LOC103703643, LOC103704656, LOC103710506, LOC103712413, LOC103714296, LOC103722361, LOC103723915, LOC103722438
Mixed, incl. Golgi-body localisation protein domain, and Transcription mediator complex subunit Med12: LOC103697202, LOC103700826, LOC103703152, LOC103712413, LOC103722361, LOC103723915, LOC103722438
Mostly uncharacterized, incl. GYF domain, and N-terminal C2 in EEIG1 and EHBP1 proteins: LOC103696007, LOC103696059, LOC103696426, LOC103696592, LOC103698013, LOC103699024, LOC103699521, LOC103701951, LOC103702708, LOC103703138, LOC103703743, LOC103705599, LOC103707840, LOC103708273, LOC103708367, LOC103709441, LOC103710301, LOC103710551, LOC103710828, LOC103711189, LOC103711537, LOC103713314, LOC103714215, LOC103715139, LOC103714987, LOC103716003, LOC103717459, LOC103718133, LOC103719924, LOC103720287, LOC103720427, LOC103721172, LOC103722728, LOC103724112, LOC103724349, LOC103704582, LOC103707133, LOC103710355, LOC103713492, LOC103723481, LOC103716843
Mixed, incl. GYF domain, and N-terminal C2 in EEIG1 and EHBP1 proteins: LOC103696007, LOC103696059, LOC103696592, LOC103698013, LOC103699024, LOC103699521, LOC103701951, LOC103702708, LOC103703138, LOC103703743, LOC103705599, LOC103707840, LOC103710301, LOC103710551, LOC103711189, LOC103711537, LOC103713314, LOC103714215, LOC103715139, LOC103714987, LOC103716003, LOC103717459, LOC103718133, LOC103720287, LOC103720427, LOC103721172, LOC103722728, LOC103724112, LOC103724349, LOC103704582, LOC103713492, LOC103723481, LOC103716843
Mixed, incl. GYF domain, and N-terminal C2 in EEIG1 and EHBP1 proteins: LOC103696007, LOC103696059, LOC103698013, LOC103701951, LOC103702708, LOC103705599, LOC103707840, LOC103710301, LOC103710551, LOC103711189, LOC103711537, LOC103713314, LOC103714215, LOC103715139, LOC103714987, LOC103716003, LOC103717459, LOC103718133, LOC103720287, LOC103720427, LOC103721172, LOC103722728, LOC103724112, LOC103724349, LOC103704582, LOC103713492, LOC103723481
Mixed, incl. GYF domain, and N-terminal C2 in EEIG1 and EHBP1 proteins: LOC103696007, LOC103696059, LOC103698013, LOC103701951, LOC103702708, LOC103705599, LOC103707840, LOC103710301, LOC103710551, LOC103711189, LOC103711537, LOC103713314, LOC103715139, LOC103716003, LOC103717459, LOC103720287, LOC103720427, LOC103722728, LOC103724112, LOC103724349, LOC103704582, LOC103713492
Mixed, incl. N-terminal C2 in EEIG1 and EHBP1 proteins, and DDT domain: LOC103696007, LOC103701951, LOC103705599, LOC103707840, LOC103710301, LOC103710551, LOC103711537, LOC103713314, LOC103715139, LOC103716003, LOC103717459, LOC103720287, LOC103722728, LOC103724112, LOC103724349, LOC103704582, LOC103713492
Mixed, incl. Nuclear lamina, and N-terminal C2 in EEIG1 and EHBP1 proteins: LOC103696007, LOC103701951, LOC103707840, LOC103710301, LOC103710551, LOC103715139, LOC103724112, LOC103724349, LOC103704582, LOC103713492
Mixed, incl. Nuclear lamina, and Nuclear migration along microfilament: LOC103707840, LOC103710301, LOC103715139, LOC103724112, LOC103724349
Mixed, incl. AAA domain, and Glycosyl transferases group 1: LOC103696426, LOC103708367, LOC103709441, LOC103707133, LOC103710355
Mixed, incl. Ribosome biogenesis, and Metallopeptidase family M24: LOC103699913, LOC103703145, LOC103703551, LOC103704456, LOC103705641, LOC103705721, LOC103706398, LOC103706707, LOC103706999, LOC103711789, LOC103713379, LOC103714887, LOC103715924, LOC103722773, LOC103724230, LOC103718110
Mixed, incl. Histone methyltransferase activity (H3-K4 specific), and SUMOylation of SUMOylation proteins: LOC103704940, LOC103711608, LOC103715982, LOC103714205, LOC103704084
Mixed, incl. Ribosome biogenesis, and NLE (NUC135) domain: LOC103699913, LOC103703145, LOC103703551, LOC103705641, LOC103706398, LOC103713379, LOC103714887, LOC103715924, LOC103722773, LOC103718110
Mostly uncharacterized, incl. PH domain associated with Beige/BEACH, and DNA replication-independent chromatin assembly: LOC103696292, LOC103696383, LOC103698552, LOC103701338, LOC103702411, LOC103703436, LOC103705034, LOC103705404, LOC103709136, LOC103709243, LOC103709193, LOC103710306, LOC103711775, LOC103712041, LOC103713770, LOC103713872, LOC103718064, LOC103719290, LOC103720527, LOC103723019, LOC103722259, LOC103697743
Mixed, incl. PH domain associated with Beige/BEACH, and DNA replication-independent chromatin assembly: LOC103696383, LOC103698552, LOC103701338, LOC103703436, LOC103710306, LOC103711775, LOC103712041, LOC103713872, LOC103718064, LOC103723019, LOC103722259
Mixed, incl. PH domain associated with Beige/BEACH, and DNA replication-independent chromatin assembly: LOC103696383, LOC103703436, LOC103712041, LOC103713872, LOC103718064
Mixed, incl. SPOC domain, and N-terminal region of Chorein or VPS13: LOC103696292, LOC103702411, LOC103709136, LOC103719290, LOC103697743
Mixed, incl. PeBoW complex, and Regulation of epidermis development: LOC103699913, LOC103703551, LOC103713379, LOC103715924, LOC103722773
Mixed, incl. NHL repeat, and Mitochondrial function, CLU-N-term: LOC103695617, LOC103696382, LOC103705594, LOC103707420, LOC103713146, LOC103717292, LOC103722760
Mixed, incl. Mitochondrial function, CLU-N-term, and CASC3/Barentsz eIF4AIII binding: LOC103696977, LOC103702643, LOC103717709, LOC103719614, LOC103720274, LOC103702521, LOC103710022, LOC103715898
Mixed, incl. Lipid transport, and Cell cycle regulated microtubule associated protein: LOC103699260, LOC103701363, LOC103706481, LOC103707173, LOC103708419, LOC103710785, LOC103711477, LOC103712338, LOC103712461, LOC103712897, LOC103717102, LOC103719822, LOC103723400, LOC103723614, LOC103721945, LOC103723727, LOC103699135, LOC103710566, LOC103715900, LOC103720763, LOC103721944
Mixed, incl. Synaptotagmin-like mitochondrial-lipid-binding domain, and N-terminal cysteine-rich region of Transmembrane protein 135: LOC103701363, LOC103706481, LOC103708419, LOC103710785, LOC103711477, LOC103712338, LOC103719822, LOC103723400, LOC103723614, LOC103715900, LOC103720763
Mixed, incl. Mechanosensitive ion channel, and Synaptotagmin-like mitochondrial-lipid-binding domain: LOC103701363, LOC103706481, LOC103708419, LOC103712338, LOC103723614, LOC103720763
Cell cycle regulated microtubule associated protein, and Lipid transport: LOC103699260, LOC103707173, LOC103712461, LOC103712897, LOC103717102, LOC103721945, LOC103723727, LOC103699135, LOC103710566, LOC103721944
